Murein Biosynthesis in Mycobacterium neoaurum VKM Ac 1815D
Subsystem of EMBL GEMs Mycobacterium neoaurum VKM Ac 1815D, a genome-scale metabolic model of Mycobacterium neoaurum VKM Ac 1815D. It holds 3 reactions and 4 genes.
The model file names no subsystems; reactions are grouped by the subsystem or pathway that their identifiers have in BiGG, VMH, KEGG or MetaCyc, so a group may be only a fragment of its pathway.

reaction | equation | compartment | EC | gene rule | PMID
Murein D,D-carboxypeptidase (murein5p3p) (periplasm) | H2O + Two linked disacharide pentapeptide and tripeptide murein units (uncrosslinked, middle of chain) → D-Alanine + Two linked disacharide tetrapeptide and tripeptide murein units (uncrosslinked, middle of chain) | periplasm | 3.4.16.4 | dacB [WP_023986370_1] | -
Murein polymerizing transglycosylase | 2 Undecaprenyl-diphospho-N-acetylmuramoyl-(N-acetylglucosamine)-L-ala-D-glu-meso-2,6-diaminopimeloyl-D-ala-D-ala [cytosol] → 2 H+ [cytosol] + 2 Undecaprenyl diphosphate [cytosol] + Two linked disacharide pentapeptide murein units (uncrosslinked, middle of chain) [periplasm] | several | - | pbpA [WP_019512313_1] or WP_081649963.1 | -
Murein crosslinking transpeptidase 1B:(A2pm->A2pm) (periplasm) | Two linked disacharide pentapeptide murein units (uncrosslinked, middle of chain) → D-Alanyl-D-alanine + Two disacharide linked murein units, pentapeptide corsslinked tripeptide (A2pm->A2pm) (middle of chain) | periplasm | - | MyAD_RS20965 [WP_019511346_1] or pbpA [WP_019512313_1] | -

Genes: MyAD_RS20965, pbpA, dacB, WP_081649963.1